Glycerophospholipid metabolism in Alcaligenes faecalis NBIB 017 (part 2 of 2)
Subsystem of AGORA2 Alcaligenes faecalis NBIB 017, a genome-scale metabolic model of Alcaligenes faecalis NBIB 017, version 2.01. It holds 134 reactions and 16 genes.

- proton + phosphatidylserine (dioctadec-11-enoyl, n-C18:1) → Carbon dioxide + phosphatidylethanolamine (dioctadec-11-enoyl, n-C18:1) in the cytosol. Phosphatidylserine decarboxylase (n-C18:1) (EC 4.1.1.65), encoded by Alcaligenes_faecalis_NBIB_017__.RAST.CDS.3524. MetaNetX MNXR69807.
- fa4coa,Anteiso-C15:0 CoA Anteisopentadecanoyl-CoA + Glycerol 3-phosphate + proton → 1-anteisopentadecanoyl-sn-glycerol 3-phosphate (12-methyl-tetradecanoyl, anteiso-C15) + Coenzyme A in the cytosol. anteisopentadecanoyl-glycerol-3-phosphate O-acyltransferase (EC 2.3.1.15), encoded by Alcaligenes_faecalis_NBIB_017__.RAST.CDS.2840 and Alcaligenes_faecalis_NBIB_017__.RAST.CDS.284. MetaNetX MNXR28666.
- 1-anteisopentadecanoyl-sn-glycerol 3-phosphate (12-methyl-tetradecanoyl, anteiso-C15) + fa4coa,Anteiso-C15:0 CoA Anteisopentadecanoyl-CoA → Coenzyme A + proton + 1,2-dianteisopentadecanoyl-sn-glycerol 3-phosphate (12-methyl-tetradecanoyl, anteiso-C15) in the cytosol. anteisopentadecanoyl-1-acylglycerol-3-phosphate O-acyltransferase (EC 2.3.1.51), encoded by Alcaligenes_faecalis_NBIB_017__.RAST.CDS.3230. MetaNetX MNXR28675.
- CTP + proton + 1,2-dianteisopentadecanoyl-sn-glycerol 3-phosphate (12-methyl-tetradecanoyl, anteiso-C15) → CDP-1,2-dianteisopentadecanoylglycerol (12-methyl-tetradecanoyl, anteiso-C15) + Diphosphate in the cytosol. anteisopentadecanoyl-phosphatidate cytidylyltransferase (EC 2.7.7.41), encoded by Alcaligenes_faecalis_NBIB_017__.RAST.CDS.191. MetaNetX MNXR80505.
- CDP-1,2-dianteisopentadecanoylglycerol (12-methyl-tetradecanoyl, anteiso-C15) + Glycerol 3-phosphate → CMP + proton + Phosphatidylglycerophosphate (12-methyl-tetradecanoyl, anteiso-C15) in the cytosol. anteisopentadecanoyl-CDPdiacylglycerolsn-glycerol-3-phosphate 3-phosphatidyltransferase (EC 2.7.8.5), encoded by Alcaligenes_faecalis_NBIB_017__.RAST.CDS.536. MetaNetX MNXR28720.
- Water + Phosphatidylglycerophosphate (12-methyl-tetradecanoyl, anteiso-C15) → Phosphatidylglycerol (12-methyl-tetradecanoyl, anteiso-C15) + hydrogenphosphate in the cytosol. anteisopentadecanoyl-Phosphatidylglycerophosphate phosphohydrolase (EC 3.1.3.27), encoded by Alcaligenes_faecalis_NBIB_017__.RAST.CDS.3098. MetaNetX MNXR28726.
- CDP-1,2-dianteisopentadecanoylglycerol (12-methyl-tetradecanoyl, anteiso-C15) + L-serine → CMP + proton + Phosphatidylserine (12-methyl-tetradecanoyl, anteiso-C15) in the cytosol. anteisopentadecanoyl-CDPdiacylglycerol-serine O-phosphatidyltransferase (EC 2.7.8.8), encoded by Alcaligenes_faecalis_NBIB_017__.RAST.CDS.2771. MetaNetX MNXR28687.
- proton + Phosphatidylserine (12-methyl-tetradecanoyl, anteiso-C15) → Carbon dioxide + Phosphatidylethanolamine (12-methyl-tetradecanoyl, anteiso-C15) in the cytosol. anteisopentadecanoyl-phosphatidylserine decarboxylase (EC 4.1.1.65), encoded by Alcaligenes_faecalis_NBIB_017__.RAST.CDS.3524. MetaNetX MNXR28693.
- fa12coa,Anteiso-C17:0 CoA Anteisoheptadecanoyl-CoA + Glycerol 3-phosphate → 1-anteisoheptadecanoyl-sn-glycerol 3-phosphate (14-methyl-hexadecanoyl, anteiso-C17) + Coenzyme A in the cytosol. anteisoheptadecanoyl-glycerol-3-phosphate O-acyltransferase (EC 2.3.1.15), encoded by Alcaligenes_faecalis_NBIB_017__.RAST.CDS.2840 and Alcaligenes_faecalis_NBIB_017__.RAST.CDS.284. MetaNetX MNXR28663.
- 1-anteisoheptadecanoyl-sn-glycerol 3-phosphate (14-methyl-hexadecanoyl, anteiso-C17) + fa12coa,Anteiso-C17:0 CoA Anteisoheptadecanoyl-CoA → Coenzyme A + 1,2-dianteisoheptadecanoyl-sn-glycerol 3-phosphate (14-methyl-hexadecanoyl, anteiso-C17) in the cytosol. anteisoheptadecanoyl-1-acylglycerol-3-phosphate O-acyltransferase (EC 2.3.1.51), encoded by Alcaligenes_faecalis_NBIB_017__.RAST.CDS.3230. MetaNetX MNXR28671.
- CTP + proton + 1,2-dianteisoheptadecanoyl-sn-glycerol 3-phosphate (14-methyl-hexadecanoyl, anteiso-C17) → CDP-1,2-dianteisoheptadecanoylglycerol (14-methyl-hexadecanoyl, anteiso-C17) + Diphosphate in the cytosol. anteisoheptadecanoyl-phosphatidate cytidylyltransferase (EC 2.7.7.41), encoded by Alcaligenes_faecalis_NBIB_017__.RAST.CDS.191. MetaNetX MNXR80502.
- CDP-1,2-dianteisoheptadecanoylglycerol (14-methyl-hexadecanoyl, anteiso-C17) + Glycerol 3-phosphate → CMP + proton + Phosphatidylglycerophosphate (14-methyl-hexadecanoyl, anteiso-C17) in the cytosol. anteisoheptadecanoyl-CDPdiacylglycerolsn-glycerol-3-phosphate 3-phosphatidyltransferase (EC 2.7.8.5), encoded by Alcaligenes_faecalis_NBIB_017__.RAST.CDS.536. MetaNetX MNXR28717.
- Water + Phosphatidylglycerophosphate (14-methyl-hexadecanoyl, anteiso-C17) → Phosphatidylglycerol (14-methyl-hexadecanoyl, anteiso-C17) + hydrogenphosphate in the cytosol. anteisoheptadecanoyl-Phosphatidylglycerophosphate phosphohydrolase (EC 3.1.3.27), encoded by Alcaligenes_faecalis_NBIB_017__.RAST.CDS.3098. MetaNetX MNXR28723.
- CDP-1,2-dianteisoheptadecanoylglycerol (14-methyl-hexadecanoyl, anteiso-C17) + L-serine → CMP + proton + Phosphatidylserine (14-methyl-hexadecanoyl, anteiso-C17) in the cytosol. anteisoheptadecanoyl-CDPdiacylglycerol-serine O-phosphatidyltransferase (EC 2.7.8.8), encoded by Alcaligenes_faecalis_NBIB_017__.RAST.CDS.2771. MetaNetX MNXR28684.
- proton + Phosphatidylserine (14-methyl-hexadecanoyl, anteiso-C17) → Carbon dioxide + Phosphatidylethanolamine (14-methyl-hexadecanoyl, anteiso-C17) in the cytosol. anteisoheptadecanoyl-phosphatidylserine decarboxylase (EC 4.1.1.65), encoded by Alcaligenes_faecalis_NBIB_017__.RAST.CDS.3524. MetaNetX MNXR28690.
- Glycerol 3-phosphate + proton + fa1coa,Iso-C14:0 CoA Isotetradecanoyl-CoA → 1-isotetradecanoyl-sn-glycerol 3-phosphate (12-methyl-tridecanoyl, iso-C14) + Coenzyme A in the cytosol. isotetradecanoyl-glycerol-3-phosphate O-acyltransferase (EC 2.3.1.15), encoded by Alcaligenes_faecalis_NBIB_017__.RAST.CDS.284 and Alcaligenes_faecalis_NBIB_017__.RAST.CDS.2840. MetaNetX MNXR28664.
- 1-isotetradecanoyl-sn-glycerol 3-phosphate (12-methyl-tridecanoyl, iso-C14) + fa1coa,Iso-C14:0 CoA Isotetradecanoyl-CoA → Coenzyme A + proton + 1,2-diisotetradecanoyl-sn-glycerol 3-phosphate (12-methyl-tridecanoyl, iso-C14) in the cytosol. isotetradecanoyl-1-acylglycerol-3-phosphate O-acyltransferase (EC 2.3.1.51), encoded by Alcaligenes_faecalis_NBIB_017__.RAST.CDS.3230. MetaNetX MNXR28673.
- CTP + proton + 1,2-diisotetradecanoyl-sn-glycerol 3-phosphate (12-methyl-tridecanoyl, iso-C14) → CDP-1,2-diisotetradecanoylglycerol (12-methyl-tridecanoyl, iso-C14) + Diphosphate in the cytosol. isotetradecanoyl-phosphatidate cytidylyltransferase (EC 2.7.7.41), encoded by Alcaligenes_faecalis_NBIB_017__.RAST.CDS.191. MetaNetX MNXR80503.
- CDP-1,2-diisotetradecanoylglycerol (12-methyl-tridecanoyl, iso-C14) + Glycerol 3-phosphate → CMP + proton + Phosphatidylglycerophosphate (12-methyltridecanoyl, iso-C14) in the cytosol. isotetradecanoyl-CDPdiacylglycerolsn-glycerol-3-phosphate 3-phosphatidyltransferase (EC 2.7.8.5), encoded by Alcaligenes_faecalis_NBIB_017__.RAST.CDS.536. MetaNetX MNXR28718.
- Water + Phosphatidylglycerophosphate (12-methyltridecanoyl, iso-C14) → Phosphatidylglycerol (12-methyltridecanoyl, iso-C14) + hydrogenphosphate in the cytosol. isotetradecanoyl-Phosphatidylglycerophosphate phosphohydrolase (EC 3.1.3.27), encoded by Alcaligenes_faecalis_NBIB_017__.RAST.CDS.3098. MetaNetX MNXR28724.
- CDP-1,2-diisotetradecanoylglycerol (12-methyl-tridecanoyl, iso-C14) + L-serine → CMP + proton + Phosphatidylserine (12-methyl-tridecanoyl, iso-C14) in the cytosol. isotetradecanoyl-CDPdiacylglycerol-serine O-phosphatidyltransferase (EC 2.7.8.8), encoded by Alcaligenes_faecalis_NBIB_017__.RAST.CDS.2771. MetaNetX MNXR28685.
- proton + Phosphatidylserine (12-methyl-tridecanoyl, iso-C14) → Carbon dioxide + Phosphatidylethanolamine (12-methyl-tridecanoyl, iso-C14) in the cytosol. isotetradecanoyl-phosphatidylserine decarboxylase (EC 4.1.1.65), encoded by Alcaligenes_faecalis_NBIB_017__.RAST.CDS.3524. MetaNetX MNXR28691.
- Glycerol 3-phosphate + proton + fa3coa,Iso-C15:0 CoA Isopentadecanoyl-CoA → 1-isopentadecanoyl-sn-glycerol 3-phosphate (13-methyl-tetradecanoyl, iso-C15) + Coenzyme A in the cytosol. isopentadecanoyl-glycerol-3-phosphate O-acyltransferase (EC 2.3.1.15), encoded by Alcaligenes_faecalis_NBIB_017__.RAST.CDS.284 and Alcaligenes_faecalis_NBIB_017__.RAST.CDS.2840. MetaNetX MNXR28665.
- 1-isopentadecanoyl-sn-glycerol 3-phosphate (13-methyl-tetradecanoyl, iso-C15) + fa3coa,Iso-C15:0 CoA Isopentadecanoyl-CoA → Coenzyme A + proton + 1,2-diisopentadecanoyl-sn-glycerol 3-phosphate (13-methyl-tetradecanoyl, iso-C15) in the cytosol. isopentadecanoyl-1-acylglycerol-3-phosphate O-acyltransferase (EC 2.3.1.51), encoded by Alcaligenes_faecalis_NBIB_017__.RAST.CDS.3230. MetaNetX MNXR28674.
- CTP + proton + 1,2-diisopentadecanoyl-sn-glycerol 3-phosphate (13-methyl-tetradecanoyl, iso-C15) → CDP-1,2-diisopentadecanoylglycerol (13-methyl-tetradecanoyl, iso-C15) + Diphosphate in the cytosol. isopentadecanoyl-phosphatidate cytidylyltransferase (EC 2.7.7.41), encoded by Alcaligenes_faecalis_NBIB_017__.RAST.CDS.191. MetaNetX MNXR80504.
- CDP-1,2-diisopentadecanoylglycerol (13-methyl-tetradecanoyl, iso-C15) + Glycerol 3-phosphate → CMP + proton + Phosphatidylglycerophosphate (13-methyltetradecanoyl, iso-C15) in the cytosol. isopentadecanoyl-CDPdiacylglycerolsn-glycerol-3-phosphate 3-phosphatidyltransferase (EC 2.7.8.5), encoded by Alcaligenes_faecalis_NBIB_017__.RAST.CDS.536. MetaNetX MNXR28719.
- Water + Phosphatidylglycerophosphate (13-methyltetradecanoyl, iso-C15) → Phosphatidylglycerol (13-methyltetradecanoyl, iso-C15) + hydrogenphosphate in the cytosol. isopentadecanoyl-Phosphatidylglycerophosphate phosphohydrolase (EC 3.1.3.27), encoded by Alcaligenes_faecalis_NBIB_017__.RAST.CDS.3098. MetaNetX MNXR28725.
- CDP-1,2-diisopentadecanoylglycerol (13-methyl-tetradecanoyl, iso-C15) + L-serine → CMP + proton + Phosphatidylserine (13-methyl-tetradecanoyl, iso-C15) in the cytosol. isopentadecanoyl-CDPdiacylglycerol-serine O-phosphatidyltransferase (EC 2.7.8.8), encoded by Alcaligenes_faecalis_NBIB_017__.RAST.CDS.2771. MetaNetX MNXR28686.
- proton + Phosphatidylserine (13-methyl-tetradecanoyl, iso-C15) → Carbon dioxide + Phosphatidylethanolamine (13-methyl-tetradecanoyl, iso-C15) in the cytosol. isopentadecanoyl-phosphatidylserine decarboxylase (EC 4.1.1.65), encoded by Alcaligenes_faecalis_NBIB_017__.RAST.CDS.3524. MetaNetX MNXR28692.
- Glycerol 3-phosphate + proton + fa6coa,Iso-C16:0 CoA Isohexadecanoyl-CoA → 1-isohexadecanoyl-sn-glycerol 3-phosphate (14-methyl-pentadecanoyl, iso-C16) + Coenzyme A in the cytosol. isohexadecanoyl-glycerol-3-phosphate O-acyltransferase (EC 2.3.1.15), encoded by Alcaligenes_faecalis_NBIB_017__.RAST.CDS.284 and Alcaligenes_faecalis_NBIB_017__.RAST.CDS.2840. MetaNetX MNXR28667.
- 1-isohexadecanoyl-sn-glycerol 3-phosphate (14-methyl-pentadecanoyl, iso-C16) + fa6coa,Iso-C16:0 CoA Isohexadecanoyl-CoA → Coenzyme A + proton + 1,2-diisohexadecanoyl-sn-glycerol 3-phosphate (14-methyl-pentadecanoyl, iso-C16) in the cytosol. isohexadecanoyl-1-acylglycerol-3-phosphate O-acyltransferase (EC 2.3.1.51), encoded by Alcaligenes_faecalis_NBIB_017__.RAST.CDS.3230. MetaNetX MNXR28676.
- CTP + proton + 1,2-diisohexadecanoyl-sn-glycerol 3-phosphate (14-methyl-pentadecanoyl, iso-C16) → CDP-1,2-diisohexadecanoylglycerol (14-methyl-pentadecanoyl, iso-C16) + Diphosphate in the cytosol. isohexadecanoyl-phosphatidate cytidylyltransferase (EC 2.7.7.41), encoded by Alcaligenes_faecalis_NBIB_017__.RAST.CDS.191. MetaNetX MNXR80506.
- CDP-1,2-diisohexadecanoylglycerol (14-methyl-pentadecanoyl, iso-C16) + Glycerol 3-phosphate → CMP + proton + Phosphatidylglycerophosphate (14-methylpentadecanoyl, iso-C16) in the cytosol. isohexadecanoyl-CDPdiacylglycerolsn-glycerol-3-phosphate 3-phosphatidyltransferase (EC 2.7.8.5), encoded by Alcaligenes_faecalis_NBIB_017__.RAST.CDS.536. MetaNetX MNXR28721.
- Water + Phosphatidylglycerophosphate (14-methylpentadecanoyl, iso-C16) → Phosphatidylglycerol (14-methylpentadecanoyl, iso-C16) + hydrogenphosphate in the cytosol. isohexadecanoyl-Phosphatidylglycerophosphate phosphohydrolase (EC 3.1.3.27), encoded by Alcaligenes_faecalis_NBIB_017__.RAST.CDS.3098. MetaNetX MNXR28727.
- CDP-1,2-diisohexadecanoylglycerol (14-methyl-pentadecanoyl, iso-C16) + L-serine → CMP + proton + Phosphatidylserine (14-methyl-pentadecanoyl, iso-C16) in the cytosol. isohexadecanoyl-CDPdiacylglycerol-serine O-phosphatidyltransferase (EC 2.7.8.8), encoded by Alcaligenes_faecalis_NBIB_017__.RAST.CDS.2771. MetaNetX MNXR28688.
- proton + Phosphatidylserine (14-methyl-pentadecanoyl, iso-C16) → Carbon dioxide + Phosphatidylethanolamine (14-methyl-pentadecanoyl, iso-C16) in the cytosol. isohexadecanoyl-phosphatidylserine decarboxylase (EC 4.1.1.65), encoded by Alcaligenes_faecalis_NBIB_017__.RAST.CDS.3524. MetaNetX MNXR28694.
- Glycerol 3-phosphate + fa11coa, Iso-C17:0 CoA Isoheptadecanoyl-CoA → 1-isoheptadecanoyl-sn-glycerol 3-phosphate (15-methyl-hexadecanoyl, iso-C17) + Coenzyme A in the cytosol. isoheptadecanoyl-glycerol-3-phosphate O-acyltransferase (EC 2.3.1.15), encoded by Alcaligenes_faecalis_NBIB_017__.RAST.CDS.2840 and Alcaligenes_faecalis_NBIB_017__.RAST.CDS.284. MetaNetX MNXR28662.
- 1-isoheptadecanoyl-sn-glycerol 3-phosphate (15-methyl-hexadecanoyl, iso-C17) + fa11coa, Iso-C17:0 CoA Isoheptadecanoyl-CoA → Coenzyme A + 1,2-diisoheptadecanoyl-sn-glycerol 3-phosphate (15-methyl-hexadecanoyl, iso-C17) in the cytosol. isoheptadecanoyl-1-acylglycerol-3-phosphate O-acyltransferase (EC 2.3.1.51), encoded by Alcaligenes_faecalis_NBIB_017__.RAST.CDS.3230. MetaNetX MNXR28672.
- CTP + proton + 1,2-diisoheptadecanoyl-sn-glycerol 3-phosphate (15-methyl-hexadecanoyl, iso-C17) → CDP-1,2-diisoheptadecanoylglycerol (15-methyl-hexadecanoyl, iso-C17) + Diphosphate in the cytosol. isoheptadecanoyl-phosphatidate cytidylyltransferase (EC 2.7.7.41), encoded by Alcaligenes_faecalis_NBIB_017__.RAST.CDS.191. MetaNetX MNXR80501.
- CDP-1,2-diisoheptadecanoylglycerol (15-methyl-hexadecanoyl, iso-C17) + Glycerol 3-phosphate → CMP + proton + Phosphatidylglycerophosphate (15-methyl-hexadecanoyl, iso-C17) in the cytosol. isoheptadecanoyl-CDPdiacylglycerolsn-glycerol-3-phosphate 3-phosphatidyltransferase (EC 2.7.8.5), encoded by Alcaligenes_faecalis_NBIB_017__.RAST.CDS.536. MetaNetX MNXR28716.
- Water + Phosphatidylglycerophosphate (15-methyl-hexadecanoyl, iso-C17) → Phosphatidylglycerol (15-methyl-hexadecanoyl, iso-C17) + hydrogenphosphate in the cytosol. isoheptadecanoyl-Phosphatidylglycerophosphate phosphohydrolase (EC 3.1.3.27), encoded by Alcaligenes_faecalis_NBIB_017__.RAST.CDS.3098. MetaNetX MNXR28722.
- CDP-1,2-diisoheptadecanoylglycerol (15-methyl-hexadecanoyl, iso-C17) + L-serine → CMP + proton + Phosphatidylserine (15-methyl-hexadecanoyl, iso-C17) in the cytosol. isoheptadecanoyl-CDPdiacylglycerol-serine O-phosphatidyltransferase (EC 2.7.8.8), encoded by Alcaligenes_faecalis_NBIB_017__.RAST.CDS.2771. MetaNetX MNXR28683.
- proton + Phosphatidylserine (15-methyl-hexadecanoyl, iso-C17) → Carbon dioxide + Phosphatidylethanolamine (15-methyl-hexadecanoyl, iso-C17) in the cytosol. isoheptadecanoyl-phosphatidylserine decarboxylase (EC 4.1.1.65), encoded by Alcaligenes_faecalis_NBIB_017__.RAST.CDS.3524. MetaNetX MNXR28689.
- Glycerol 3-phosphate + Nicotinamide adenine dinucleotide ⇌ Dihydroxyacetone phosphate + proton + Nicotinamide adenine dinucleotide - reduced in the cytosol. Glycerol-3-Phosphate Dehydrogenase (NAD) (EC 1.1.1.94), encoded by Alcaligenes_faecalis_NBIB_017__.RAST.CDS.684. MetaNetX MNXR2438.
- Glycerol 3-phosphate + Nicotinamide adenine dinucleotide phosphate → Dihydroxyacetone phosphate + proton + Nicotinamide adenine dinucleotide phosphate - reduced in the cytosol. glycerol-3-phosphate dehydrogenase (NADP) (EC 1.1.1.94), encoded by Alcaligenes_faecalis_NBIB_017__.RAST.CDS.684. Rhea 11099; KEGG R00844; MetaNetX MNXR99877.
- CDP-1,2-ditetradecanoylglycerol + L-serine → CMP + proton + phosphatidylserine (ditetradecanoyl, n-C14:0) in the cytosol. Phosphatidylserine syntase (n-C14:0) (EC 2.7.8.8), encoded by Alcaligenes_faecalis_NBIB_017__.RAST.CDS.2771. MetaNetX MNXR69813.
- proton + phosphatidylserine (ditetradecanoyl, n-C14:0) → Carbon dioxide + phosphatidylethanolamine (ditetradecanoyl, n-C14:0) in the cytosol. Phosphatidylserine decarboxylase (n-C14:0) (EC 4.1.1.65), encoded by Alcaligenes_faecalis_NBIB_017__.RAST.CDS.3524. MetaNetX MNXR69802.
- 1,2-Diacyl-sn-glycerol (didodecanoyl, n-C12:0) + ATP → ADP + proton + 1,2-didodecanoyl-sn-glycerol 3-phosphate in the cytosol. diacylglycerol kinase (n-C12:0) (EC 2.7.1.107), encoded by Alcaligenes_faecalis_NBIB_017__.RAST.CDS.3104. MetaNetX MNXR94179.
- 1,2-Diacyl-sn-glycerol (ditetradecanoyl, n-C14:0) + ATP → ADP + proton + 1,2-ditetradecanoyl-sn-glycerol 3-phosphate in the cytosol. diacylglycerol kinase (n-C14:0) (EC 2.7.1.107), encoded by Alcaligenes_faecalis_NBIB_017__.RAST.CDS.3104. MetaNetX MNXR94180.
- 1,2-Diacyl-sn-glycerol (ditetradec-7-enoyl, n-C14:1) + ATP → ADP + proton + 1,2-ditetradec-7-enoyl-sn-glycerol 3-phosphate in the cytosol. diacylglycerol kinase (n-C14:1) (EC 2.7.1.107), encoded by Alcaligenes_faecalis_NBIB_017__.RAST.CDS.3104. MetaNetX MNXR94181.
- 1,2-Diacyl-sn-glycerol (dihexadecanoyl, n-C16:0) + ATP → ADP + proton + 1,2-dihexadecanoyl-sn-glycerol 3-phosphate in the cytosol. diacylglycerol kinase (n-C16:0) (EC 2.7.1.107), encoded by Alcaligenes_faecalis_NBIB_017__.RAST.CDS.3104. MetaNetX MNXR82117.
- 1,2-Diacyl-sn-glycerol (dihexadec-9-enoyl, n-C16:1) + ATP → ADP + proton + 1,2-dihexadec-9-enoyl-sn-glycerol 3-phosphate in the cytosol. diacylglycerol kinase (n-C16:1) (EC 2.7.1.107), encoded by Alcaligenes_faecalis_NBIB_017__.RAST.CDS.3104. MetaNetX MNXR94182.
- 1,2-Diacyl-sn-glycerol (dioctadecanoyl, n-C18:0) + ATP → ADP + proton + 1,2-dioctadecanoyl-sn-glycerol 3-phosphate in the cytosol. diacylglycerol kinase (n-C18:0) (EC 2.7.1.107), encoded by Alcaligenes_faecalis_NBIB_017__.RAST.CDS.3104. MetaNetX MNXR94183.
- 1,2-Diacyl-sn-glycerol (dioctadec-11-enoyl, n-C18:1) + ATP → ADP + proton + 1,2-dioctadec-11-enoyl-sn-glycerol 3-phosphate in the cytosol. diacylglycerol kinase (n-C18:1) (EC 2.7.1.107), encoded by Alcaligenes_faecalis_NBIB_017__.RAST.CDS.3104. MetaNetX MNXR94184.
- sn-Glycero-3-phosphocholine + Water → Choline + Glycerol 3-phosphate + proton in the cytosol. Glycerophosphodiester Phosphodiesterase (Glycerophosphocholine) (EC 3.1.4.2, 3.1.4.46), encoded by Alcaligenes_faecalis_NBIB_017__.RAST.CDS.263. Rhea 16064; KEGG R01030; MetaNetX MNXR100410.
- sn-Glycero-3-phosphoethanolamine + Water → Ethanolamine + Glycerol 3-phosphate + proton in the cytosol. Glycerophosphodiester phosphodiesterase (Glycerophosphoethanolamine) (EC 3.1.4.46), encoded by Alcaligenes_faecalis_NBIB_017__.RAST.CDS.263. MetaNetX MNXR2803.
- Glycerophosphoglycerol + Water → Glycerol 3-phosphate + Glycerol + proton in the cytosol. Glycerophosphodiester phosphodiesterase (Glycerophosphoglycerol) (EC 3.1.4.46), encoded by Alcaligenes_faecalis_NBIB_017__.RAST.CDS.263. MetaNetX MNXR69183.
- 1,2-Dianteisoheptadecanoyl-sn-glycerol + ATP → ADP + proton + 1,2-dianteisoheptadecanoyl-sn-glycerol 3-phosphate (14-methyl-hexadecanoyl, anteiso-C17) in the cytosol. anteisoheptadecanoyl-Diacylglycerol kinase (EC 2.7.1.107), encoded by Alcaligenes_faecalis_NBIB_017__.RAST.CDS.3104. MetaNetX MNXR28711.
- 1,2-Dianteisopentadecanoyl-sn-glycerol + ATP → ADP + proton + 1,2-dianteisopentadecanoyl-sn-glycerol 3-phosphate (12-methyl-tetradecanoyl, anteiso-C15) in the cytosol. anteisopentadecanoyl-Diacylglycerol kinase (EC 2.7.1.107), encoded by Alcaligenes_faecalis_NBIB_017__.RAST.CDS.3104. MetaNetX MNXR28714.
- 1,2-Diisoheptadecanoyl-sn-glycerol + ATP → ADP + proton + 1,2-diisoheptadecanoyl-sn-glycerol 3-phosphate (15-methyl-hexadecanoyl, iso-C17) in the cytosol. isoheptadecanoyl-Diacylglycerol kinase (EC 2.7.1.107), encoded by Alcaligenes_faecalis_NBIB_017__.RAST.CDS.3104. MetaNetX MNXR28710.
- 1,2-Diisohexadecanoyl-sn-glycerol + ATP → ADP + proton + 1,2-diisohexadecanoyl-sn-glycerol 3-phosphate (14-methyl-pentadecanoyl, iso-C16) in the cytosol. isohexadecanoyl-Diacylglycerol kinase (EC 2.7.1.107), encoded by Alcaligenes_faecalis_NBIB_017__.RAST.CDS.3104. MetaNetX MNXR28715.
- 1,2-Diisopentadecanoyl-sn-glycerol + ATP → ADP + proton + 1,2-diisopentadecanoyl-sn-glycerol 3-phosphate (13-methyl-tetradecanoyl, iso-C15) in the cytosol. isopentadecanoyl-Diacylglycerol kinase (EC 2.7.1.107), encoded by Alcaligenes_faecalis_NBIB_017__.RAST.CDS.3104. MetaNetX MNXR28713.
- 1,2-Diisotetradecanoyl-sn-glycerol + ATP → ADP + proton + 1,2-diisotetradecanoyl-sn-glycerol 3-phosphate (12-methyl-tridecanoyl, iso-C14) in the cytosol. isotetradecanoyl-Diacylglycerol kinase (EC 2.7.1.107), encoded by Alcaligenes_faecalis_NBIB_017__.RAST.CDS.3104. MetaNetX MNXR28712.